Glycine, serine and threonine metabolism in Xenorhabdus poinarii G6
Subsystem of KBase model GCF_000968175.1, a genome-scale metabolic model of Xenorhabdus poinarii G6. It holds 23 reactions and 25 genes.
The model file names no subsystems; reactions are grouped by the subsystem or pathway that their identifiers have in BiGG, VMH, KEGG or MetaCyc, so a group may be only a fragment of its pathway.

1. ATP:L-aspartate 4-phosphotransferase (rxn00337_c0), EC 2.7.2.4
   ATP + L-Aspartate <-> ADP + 4-Phospho-L-aspartate  (cytosol)
   Genes: XPG1_RS16270 and XPG1_RS12650 and XPG1_RS14065
   KEGG R00480

2. L-Aspartate-4-semialdehyde:NADP+ oxidoreductase (phosphorylating) (rxn01643_c0), EC 1.2.1.11
   NADPH + H+ + 4-Phospho-L-aspartate -> NADP + Phosphate + L-Aspartate4-semialdehyde  (cytosol)
   Genes: XPG1_RS00025
   KEGG R02291

3. L-Homoserine:NAD+ oxidoreductase (rxn01301_c0), EC 1.1.1.3
   NAD + L-Homoserine <-> NADH + H+ + L-Aspartate4-semialdehyde  (cytosol)
   Genes: XPG1_RS12650 and XPG1_RS16270
   KEGG R01773

4. L-Homoserine:NADP+ oxidoreductase (rxn01302_c0), EC 1.1.1.3
   NADP + L-Homoserine <-> NADPH + H+ + L-Aspartate4-semialdehyde  (cytosol)
   Genes: XPG1_RS12650 and XPG1_RS16270
   KEGG R01775

5. ATP:(R)-glycerate 3-phosphotransferase (rxn01102_c0), EC 2.7.1.31
   ATP + Glycerate <-> ADP + H+ + 3-Phosphoglycerate  (cytosol)
   Genes: XPG1_RS13645
   KEGG R01514

6. 3-Phospho-D-glycerate:NAD+ 2-oxidoreductase (rxn01101_c0), EC 1.1.1.95
   NAD + 3-Phosphoglycerate <-> NADH + H+ + 3-Phosphonooxypyruvate  (cytosol)
   Genes: XPG1_RS03310
   KEGG R01513

7. 3-Phosphoserine:2-oxoglutarate aminotransferase (rxn02914_c0), EC 2.6.1.52
   2-Oxoglutarate + phosphoserine <-> L-Glutamate + 3-Phosphonooxypyruvate  (cytosol)
   Genes: XPG1_RS09885
   KEGG R04173

8. D-Glycerate:NADP+ 2-oxidoreductase (rxn01013_c0), EC 1.1.1.79, 1.1.1.81
   NADP + Glycerate <-> NADPH + H+ + Hydroxypyruvate  (cytosol)
   Genes: XPG1_RS08395
   KEGG R01392

9. D-Glycerate:NAD+ 2-oxidoreductase (rxn01011_c0), EC 1.1.1.26, 1.1.1.29, 1.1.1.81
   NAD + Glycerate <-> NADH + H+ + Hydroxypyruvate  (cytosol)
   Genes: XPG1_RS08395
   KEGG R01388

10. ATP:L-homoserine O-phosphotransferase (rxn01300_c0), EC 2.7.1.39
   ATP + L-Homoserine <-> ADP + H+ + O-Phospho-L-homoserine  (cytosol)
   Genes: XPG1_RS12655
   KEGG R01771

11. O-phospho-L-homoserine phosphate-lyase (adding water;L-threonine-forming) (rxn01069_c0), EC 4.2.3.1, 4.2.99.2
   H2O + O-Phospho-L-homoserine -> Phosphate + L-Threonine  (cytosol)
   Genes: XPG1_RS12660
   KEGG R01466

12. L-threonine ammonia-lyase (2-oxobutanoate-forming) (rxn00737_c0), EC 4.3.1.19
   L-Threonine -> NH3 + 2-Oxobutyrate  (cytosol)
   Genes: XPG1_RS15820
   KEGG R00996

13. L-Threonine:NAD+ oxidoreductase (rxn01068_c0), EC 1.1.1.103
   NAD + L-Threonine <-> NADH + H+ + L-2-Amino-acetoacetate  (cytosol)
   Genes: XPG1_RS16495
   KEGG R01465

14. Acetyl-CoA:glycine C-acetyltransferase (rxn00274_c0), EC 2.3.1.29
   Acetyl-CoA + Glycine <-> CoA + L-2-Amino-acetoacetate  (cytosol)
   Genes: XPG1_RS16500
   KEGG R00371

15. O-phospho-L-serine phosphohydrolase (rxn00420_c0), EC 3.1.3.3
   H2O + phosphoserine -> Phosphate + L-Serine  (cytosol)
   Genes: XPG1_RS13405
   KEGG R00582

16. L-serine ammonia-lyase (rxn00165_c0), EC 4.2.1.13, 4.3.1.17, 4.3.1.19
   L-Serine -> NH3 + Pyruvate  (cytosol)
   Genes: XPG1_RS06825
   KEGG R00220

17. 5,10-Methylenetetrahydrofolate:glycine hydroxymethyltransferase (rxn00692_c0), EC 2.1.2.1
   H2O + Glycine + 5-10-Methylenetetrahydrofolate <-> L-Serine + Tetrahydrofolate  (cytosol)
   Genes: XPG1_RS04765
   KEGG R00945

18. L-serine hydro-lyase [adding 1-C-(indol-3-yl)glycerol 3-phosphate; L-tryptophan and glyceraldehyde-3-phosphate-forming] (rxn01964_c0), EC 4.2.1.20
   L-Serine + Indoleglycerol phosphate -> H2O + L-Tryptophan + Glyceraldehyde3-phosphate  (cytosol)
   Genes: XPG1_RS07515 and XPG1_RS07510
   KEGG R02722

19. S-aminomethyldihydrolipoylprotein:(6S)-tetrahydrofolate aminomethyltransferase (ammonia-forming) (rxn06600_c0), EC 2.1.2.10
   Tetrahydrofolate + S-Aminomethyldihydrolipoylprotein -> NH3 + 5-10-Methylenetetrahydrofolate + Dihydrolipolprotein  (cytosol)
   Genes: XPG1_RS03350 and XPG1_RS03355
   KEGG R04125

20. dihydrolipoylprotein:NAD+ oxidoreductase (rxn06493_c0), EC 1.8.1.4
   NAD + Dihydrolipolprotein <-> NADH + H+ + Lipoylprotein  (cytosol)
   Genes: XPG1_RS03180 or (XPG1_RS03360 and XPG1_RS03355) or XPG1_RS03355
   KEGG R03815

21. glycine:lipoylprotein oxidoreductase (decarboxylating and acceptor-aminomethylating) (rxn06377_c0), EC 1.4.4.2
   Glycine + H+ + Lipoylprotein -> CO2 + S-Aminomethyldihydrolipoylprotein  (cytosol)
   Genes: XPG1_RS03360
   KEGG R03425

22. L-cystathionine cysteine-lyase (deaminating; 2-oxobutanoate-forming) (rxn00742_c0), EC 4.4.1.1
   H2O + Cystathionine -> NH3 + L-Cysteine + 2-Oxobutyrate  (cytosol)
   Genes: XPG1_RS02965 and XPG1_RS15180
   KEGG R01001

23. choline dehydrogenase (rxn10770_c0), EC 1.1.1.1
   NAD + Choline <-> NADH + H+ + Betaine aldehyde  (cytosol)
   Genes: XPG1_RS12200
   KEGG R08557